Protein homeostasis > proteolysis > protease inhibitor activities > Bowman-Birk protease inhibitor
Magnolia biondii, MapMan bin assignment (PLAZA 5.0)

Identifier: 19.4.6.3
Parent bin: Protein homeostasis > proteolysis > protease inhibitor activities

Genes assigned to this bin (2):
- MBI01_g09958_MAGBIO
- MBI01_g09960_MAGBIO
